very long chain fatty acid biosynthesis II

Organism: Zostera marina
Source: ZmarinaCyc enzyme list, placed on PMN pathways by enzyme name (computationally predicted pathway/genome database)

Identifier: PWY-7036
Synonyms: cerotate biosynthesis; hexacosanoate biosynthesis
Pathway class: Fatty Acid Biosynthesis
Linked pathways: stearoyl-CoA -> stearate biosynthesis; cerotoyl-CoA -> sphingolipid biosynthesis (yeast)
Evidence in the reference record: computational

Summary (from the reference record of this pathway):
General Background Fatty acids are carboxylic acids with a long unbranched aliphatic tail. Even though fatty acids derived from natural fats and oils are usually at least 8 carbon atoms long, carboxylic acids as short as n-butanoate (4 carbon atoms) are considered to be fatty acids. Fatty acids are often classified into four groups by their lengths: Short-chain fatty acids (SCFA) are fatty acids with aliphatic tails of fewer than six carbons. Medium-chain fatty acids (MCFA) are fatty acids with aliphatic tails of 6-12 carbons. Long-chain fatty acids (LCFA) are fatty acids with aliphatic tails of 13-21 carbons. Very-long-chain fatty acids (VLCFA) are fatty acids with aliphatic tails of 22 carbons or longer. Very-long-chain fatty acids are components of eukaryotic cells and are involved in many different physiological functions in different organisms. They are abundant in some tissues, for example as constituents of myelin in the brain or of storage triacylglycerols in plant seeds, and are components of plant cuticular waxes [PMID 14581464] (see cuticular wax biosynthesis), of sphingolipids [PMID 16730802], and of the lipid barrier of the skin. They are also involved in the pathways for protein trafficking and for the synthesis of the glycosylphostphatidylinositol (GPI) lipid anchor [PMID 16980694]. About This Pathway VLCFAs are synthesized in eukaryotes in the endoplasmic reticulum (ER) by a membrane-bound enzyme complex known as the elongase [PMID 10907783]. This complex catalyzes the sequential additions of C2 moieties from malonyl-CoA to preformed C18 acyl groups derived from the de novo fatty acid biosynthesis pathway. Each elongation cycle is composed of 4 reactions: condensation of a long-chain acyl-CoA and malonyl-CoA to form a 3-oxoacyl-CoA, reduction to a 3-hydroxyacyl-CoA, dehydration to a trans-2-enoyl-CoA, and a final reduction to yield a chain-elongated fatty acyl-CoA [PMID 16950653, 16564093]. While the reactions catalyzed by the elongase are similar to those of de novo fatty acid biosynthesis (see palmitate biosynthesis I (animals) and palmitate biosynthesis II (bacteria and plants)), there are several differences between the elongase complex and the fatty acid synthase (FAS) complex. In animals and yeast all of the functions of FAS are present in either one (mammals) or two (yeast) large multidomain subunits (see human fatty acid synthase and yeast fatty acid synthase). The elongase, on the other hand, is composed of four enzymes that catalyze independent reactions, similarly to the bacterial/plants FAS systems. In addition, the elongase always utilizes malonyl-CoA as the C2 donor unit, while FAS uses either malonyl-CoA (in yeast and animals) or amlonyl-[acp] in bacteria and plants. The elongase accepts long-chain fatty acids [usually palmitate(C16) or stearate (C18)] made by the cytosolic fatty acid synthase complex, and produces arachidate (C20), behenate (C22), lignocerate (C24), cerotate (26) or even longer acids. The four enzymes that form the elongase complex are very-long-chain 3-oxoacyl-CoA synthase or condensing enzyme [PMID 11341960], very-long-chain 3-oxoacyl-CoA reductase, very-long-chain 3-hydroxyacyl-CoA dehydratase and very-long-chain enoyl-CoA reductase. While only one enzyme catalyzes each of the last three reactions of the cycle (respectively), the first step (the condensation of the 2 carbons from malonyl-CoA to the nascent acyl-CoA) is catalyzed by several different enzymes, each of which has a different preference for its substrates (for example, in yeast both the ELO2 and ELO3 genes encode condensing enzymes that participate in the elongase complex). These enzymes, which are also the rate-limiting step in the cycle, thus determine the length of the final acyl-CoA produced by the complex they participate in [PMID 11113186].

Reaction steps:
1. stearoyl-CoA + malonyl-CoA + H+ => 3-oxoicosanoyl-CoA + CO2 + coenzyme A (EC 2.3.1.199; RXN-13294)
   no enzyme is linked to this step in the database
2. 3-oxoicosanoyl-CoA + NADPH + H+ => (3R)-3-hydroxy-arachidoyl-CoA + NADP+ (EC 1.1.1.330; RXN-13298)
   no enzyme is linked to this step in the database
3. (3R)-3-hydroxy-arachidoyl-CoA => trans-arachido-2-enoyl-CoA + H2O (EC 4.2.1.134; RXN-13302)
   enzyme: 3-hydroxy-arachidoyl-CoA dehydratase, encoded by Zosma05g30750
4. trans-arachido-2-enoyl-CoA + NADPH + H+ => arachidoyl-CoA + NADP+ (EC 1.3.1.93; RXN-13306)
   no enzyme is linked to this step in the database
5. arachidoyl-CoA + malonyl-CoA + H+ => 3-oxo-behenoyl-CoA + CO2 + coenzyme A (EC 2.3.1.199; RXN-13295)
   no enzyme is linked to this step in the database
6. 3-oxo-behenoyl-CoA + NADPH + H+ => (3R)-3-hydroxy-behenoyl-CoA + NADP+ (EC 1.1.1.330; RXN-13299)
   no enzyme is linked to this step in the database
7. (3R)-3-hydroxy-behenoyl-CoA => trans-docos-2-enoyl-CoA + H2O (EC 4.2.1.134; RXN-13303)
   enzyme: 3-hydroxy-behenoyl-CoA dehydratase, encoded by Zosma05g30750
8. trans-docos-2-enoyl-CoA + NADPH + H+ => docosanoyl-CoA + NADP+ (EC 1.3.1.93; RXN-13307)
   no enzyme is linked to this step in the database
9. docosanoyl-CoA + malonyl-CoA + H+ => 3-oxo-lignoceroyl-CoA + CO2 + coenzyme A (EC 2.3.1.199; RXN-13297)
   no enzyme is linked to this step in the database
10. 3-oxo-lignoceroyl-CoA + NADPH + H+ => (3R)-3-hydroxy-lignoceroyl-CoA + NADP+ (EC 1.1.1.330; RXN-13300)
   no enzyme is linked to this step in the database
11. (3R)-3-hydroxy-lignoceroyl-CoA => trans-lignocer-2-enoyl-CoA + H2O (EC 4.2.1.134; RXN-13304)
   enzyme: 3-hydroxy-lignoceroyl-CoA dehydratase, encoded by Zosma05g30750
12. trans-lignocer-2-enoyl-CoA + NADPH + H+ => lignoceroyl-CoA + NADP+ (EC 1.3.1.93; RXN-13308)
   no enzyme is linked to this step in the database
13. lignoceroyl-CoA + malonyl-CoA + H+ => 3-oxo-cerotoyl-CoA + CO2 + coenzyme A (EC 2.3.1.199; RXN-13296)
   no enzyme is linked to this step in the database
14. 3-oxo-cerotoyl-CoA + NADPH + H+ => (3R)-3-hydroxy-cerotoyl-CoA + NADP+ (EC 1.1.1.330; RXN-13301)
   no enzyme is linked to this step in the database
15. (3R)-3-hydroxy-cerotoyl-CoA => trans-cerot-2-enoyl-CoA + H2O (EC 4.2.1.134; RXN-13305)
   enzyme: 3-hydroxy-cerotoyl-CoA dehydratase, encoded by Zosma05g30750
16. trans-cerot-2-enoyl-CoA + NADPH + H+ => cerotoyl-CoA + NADP+ (EC 1.3.1.93; RXN-13309)
   no enzyme is linked to this step in the database

Genes (1): Zosma05g30750
